Pathway: Pyrimidine metabolism - Jeotgalibaca dankookensis
KEGG pathway jda00240
Organism: Jeotgalibaca dankookensis (Prokaryotes > Bacteria > Bacilli > Jeotgalibaca)
Derived from the reference map by orthology, which does not show that the pathway is active here.
Class: Metabolism > Nucleotide metabolism

Pyrimidine deoxyribonucleotide biosynthesis, UDP => dTTP (module M00938, partly present)
1. UDP => dUDP. dUDP + Thioredoxin disulfide + H2O <=> Thioredoxin + UDP (R02018, EC 1.17.4.1). Catalysed by ribonucleoside-diphosphate reductase alpha chain: nrdZ (BW727_100084), nrdE2 (BW727_101709); ribonucleoside-diphosphate reductase beta chain: nrdF2 (BW727_101708).
2. dUDP <=> dUTP. Reaction R02331. No gene is listed for this step.
3. dUTP => dUMP. dUTP + H2O <=> dUMP + Diphosphate (R02100, EC 3.6.1.23). Catalysed by dUTP diphosphatase: dut (BW727_101783).
4. dUMP => dTMP. dUMP + 5,10-Methylenetetrahydrofolate <=> Dihydrofolate + dTMP (R02101, EC 2.1.1.45). Catalysed by thymidylate synthase: thyA (BW727_100694).
5. dTMP => dTDP. ATP + dTMP <=> ADP + dTDP (R02094, EC 2.7.4.9). Catalysed by dTMP kinase: tmk (BW727_101727).
6. dTDP <=> dTTP. Reaction R02093. No gene is listed for this step.

Further reactions
- L-Glutamine => Carbamoyl phosphate. 2 ATP + L-Glutamine + HCO3- + H2O <=> 2 ADP + Orthophosphate + L-Glutamate + Carbamoyl phosphate (R00575, EC 6.3.5.5). Catalysed by carbamoyl-phosphate synthase large subunit: lysX (BW727_100232).
- Orotate + 5-Phospho-alpha-D-ribose 1-diphosphate <=> Orotidine 5'-phosphate. Orotidine 5'-phosphate + Diphosphate <=> Orotate + 5-Phospho-alpha-D-ribose 1-diphosphate (R01870, EC 2.4.2.10). Catalysed by orotate phosphoribosyltransferase: pyrE (BW727_100811).
- Orotidine 5'-phosphate => UMP. Orotidine 5'-phosphate <=> UMP + CO2 (R00965, EC 4.1.1.23). Catalysed by orotidine-5'-phosphate decarboxylase: pyrF (BW727_100810).
- UMP <=> UDP. ATP + UMP <=> ADP + UDP (R00158, EC 2.7.4.22). Catalysed by uridylate kinase: pyrH (BW727_100790).
- Uracil => UMP. UMP + Diphosphate <=> Uracil + 5-Phospho-alpha-D-ribose 1-diphosphate (R00966, EC 2.4.2.9). Catalysed by uracil phosphoribosyltransferase: upp (BW727_101103); pyrimidine operon attenuation protein / uracil phosphoribosyltransferase: pyrR (BW727_100809).
- Uridine => UMP. ATP + Uridine <=> ADP + UMP (R00964, EC 2.7.1.48). Catalysed by uridine kinase: udk (BW727_100495).
- Uridine => UMP. UTP + Uridine <=> UDP + UMP (R00967). Catalysed by uridine kinase: udk.
- Uridine => UMP. GTP + Uridine <=> GDP + UMP (R00968, EC 2.7.1.48). Catalysed by uridine kinase: udk.
- Uridine => UMP. ITP + Uridine <=> IDP + UMP (R00970). Catalysed by uridine kinase: udk.
- Uridine <=> Uracil. Uridine + Orthophosphate <=> Uracil + alpha-D-Ribose 1-phosphate (R01876, EC 2.4.2.2). Catalysed by pyrimidine-nucleoside phosphorylase: pdp_1 (BW727_101271), pdp_2 (BW727_101966).
- Uridine => UMP. dGTP + Uridine <=> dGDP + UMP (R01880). Catalysed by uridine kinase: udk.
- Uridine => UMP. dTTP + Uridine <=> dTDP + UMP (R02097). Catalysed by uridine kinase: udk.
- Uridine => UMP. dCTP + Uridine <=> dCDP + UMP (R02327). Catalysed by uridine kinase: udk.
- Uridine => UMP. dUTP + Uridine <=> dUDP + UMP (R02332). Catalysed by uridine kinase: udk.
- dUMP => dUDP. ATP + dUMP <=> ADP + dUDP (R02098, EC 2.7.4.9). Catalysed by dTMP kinase: tmk.
- Deoxyuridine => dUMP. ATP + Deoxyuridine <=> ADP + dUMP (R02099, EC 2.7.1.21). Catalysed by thymidine kinase: tdk (BW727_101108).
- Deoxyuridine <=> Uracil. Deoxyuridine + Orthophosphate <=> Uracil + 2-Deoxy-D-ribose 1-phosphate (R02484, EC 2.4.2.2). Catalysed by pyrimidine-nucleoside phosphorylase: pdp_1, pdp_2.
- Thymidine => dTMP. ATP + Thymidine <=> ADP + dTMP (R01567, EC 2.7.1.21). Catalysed by thymidine kinase: tdk.
- Thymidine <=> Thymine + 2-Deoxy-D-ribose 1-phosphate. Thymidine + Orthophosphate <=> Thymine + 2-Deoxy-D-ribose 1-phosphate (R01570, EC 2.4.2.2). Catalysed by pyrimidine-nucleoside phosphorylase: pdp_1, pdp_2.
- UTP => dUTP. UTP + Formate <=> dUTP + CO2 + H2O (R11635, EC 1.1.98.6). Catalysed by ribonucleoside-triphosphate reductase (formate): nrdD (BW727_101713).
- Cytosine => Uracil. Cytosine + H2O <=> Uracil + Ammonia (R00974, EC 3.5.4.1). Catalysed by cytosine/creatinine deaminase: codA_1 (BW727_100855), codA_2 (BW727_100856).
- Cytosine <=> Cytidine. Cytidine + Orthophosphate <=> Cytosine + alpha-D-Ribose 1-phosphate (R02296, EC 2.4.2.2). Catalysed by pyrimidine-nucleoside phosphorylase: pdp_1, pdp_2.
- Cytidine => CMP. ATP + Cytidine <=> ADP + CMP (R00513, EC 2.7.1.48). Catalysed by uridine kinase: udk.
- Cytidine => CMP. UTP + Cytidine <=> UDP + CMP (R00516). Catalysed by uridine kinase: udk.
- CMP <=> CDP. ATP + CMP <=> ADP + CDP (R00512, EC 2.7.4.25). Catalysed by CMP/dCMP kinase: cmk (BW727_100654).
- CDP => dCDP. dCDP + Thioredoxin disulfide + H2O <=> Thioredoxin + CDP (R02024, EC 1.17.4.1). Catalysed by ribonucleoside-diphosphate reductase alpha chain: nrdZ, nrdE2; ribonucleoside-diphosphate reductase beta chain: nrdF2.
- dCMP => dUMP. dCMP + H2O <=> dUMP + Ammonia (R01663, EC 3.5.4.12). Catalysed by dCMP deaminase: tadA_1 (BW727_100521).
- dCMP <=> dCDP. ATP + dCMP <=> ADP + dCDP (R01665, EC 2.7.4.25). Catalysed by CMP/dCMP kinase: cmk.
- Deoxycytidine => Deoxyuridine. Deoxycytidine + H2O <=> Deoxyuridine + Ammonia (R02485, EC 3.5.4.5). Catalysed by cytidine deaminase: cdd (BW727_101128).
- Cytidine => CMP. GTP + Cytidine <=> GDP + CMP (R00517, EC 2.7.1.48). Catalysed by uridine kinase: udk.
- Cytidine => CMP. dATP + Cytidine <=> dADP + CMP (R01548). Catalysed by uridine kinase: udk.
- Cytidine => Uridine. Cytidine + H2O <=> Uridine + Ammonia (R01878, EC 3.5.4.5). Catalysed by cytidine deaminase: cdd.
- Cytidine => CMP. dGTP + Cytidine <=> dGDP + CMP (R02091). Catalysed by uridine kinase: udk.
- Cytidine => CMP. dCTP + Cytidine <=> dCDP + CMP (R02371). Catalysed by uridine kinase: udk.
- Cytidine => CMP. dUTP + Cytidine <=> dUDP + CMP (R02372). Catalysed by uridine kinase: udk.
- CTP => dCTP. CTP + Formate <=> dCTP + CO2 + H2O (R11636, EC 1.1.98.6). Catalysed by ribonucleoside-triphosphate reductase (formate): nrdD.
- 5-Methylcytosine => Thymine. 5-Methylcytosine + H2O <=> Thymine + Ammonia (R01411, EC 3.5.4.1). Catalysed by cytosine/creatinine deaminase: codA_1, codA_2.
- 2',3'-Cyclic UMP => 3'-UMP. 2',3'-Cyclic UMP + H2O <=> 3'-UMP (R03538, EC 3.1.4.16). Catalysed by 2',3'-cyclic-nucleotide 2'-phosphodiesterase: BW727_100626.
- 2',3'-Cyclic CMP => 3'-CMP. 2',3'-Cyclic CMP + H2O <=> 3'-CMP (R03929, EC 3.1.4.16). Catalysed by 2',3'-cyclic-nucleotide 2'-phosphodiesterase: BW727_100626.
